Fatty acids biosynthesis in Edaphobacter flagellatus HZ411

Genome GCF_025264665.1 (Acidobacteriota); 15 of 15 orthologous groups present.

- AccA, Acetyl-CoA carboxylase alpha subunit (COG0825; EC 6.4.1.2): KFE13_RS00880 (WP_260705246.1, 293 aa)
  hydrogencarbonate + acetyl-CoA + ATP = malonyl-CoA + ADP + phosphate + H(+)
- AccB, Biotin carboxyl carrier protein (COG0511): KFE13_RS02425 (WP_313900673.1, 165 aa), KFE13_RS18600 (WP_313900633.1, 164 aa)
- AccC, Biotin carboxylase (COG0439; EC 6.3.4.14): KFE13_RS02420 (WP_260705539.1, 451 aa)
  N(6)-biotinyl-L-lysyl-[protein] + hydrogencarbonate + ATP = N(6)-carboxybiotinyl-L-lysyl-[protein] + ADP + phosphate + H(+)
- AccD, Acetyl-CoA carboxylase beta subunit (COG0777; EC 6.4.1.2): KFE13_RS09510 (WP_260702871.1, 289 aa)
  hydrogencarbonate + acetyl-CoA + ATP = malonyl-CoA + ADP + phosphate + H(+)
- FabD, Malonyl CoA-acyl carrier protein transacylase (COG0331; EC 2.3.1.39): KFE13_RS11835 (WP_260703330.1, 334 aa)
  holo-[ACP] + malonyl-CoA = malonyl-[ACP] + CoA
- FabH, 3-oxoacyl-[acyl-carrier-protein] synthase III (COG0332; EC 2.3.1.41;EC 2.3.1.180): KFE13_RS05490 (WP_260706161.1, 338 aa)
  a fatty acyl-[ACP] + malonyl-[ACP] + H(+) = a 3-oxoacyl-[ACP] + holo-[ACP] + CO2; malonyl-[ACP] + acetyl-CoA + H(+) = 3-oxobutanoyl-[ACP] + CO2 + CoA
- FabG, 3-oxoacyl-[acyl-carrier-protein] reductase (COG1028; EC 1.1.1.100): KFE13_RS00445 (WP_260705167.1, 238 aa), KFE13_RS01020 (WP_313900667.1, 253 aa), KFE13_RS01380 (WP_260705335.1, 244 aa), KFE13_RS02080 (WP_260705465.1, 249 aa), KFE13_RS02230 (WP_260705499.1, 2535 aa), KFE13_RS04140 (WP_260705914.1, 256 aa), KFE13_RS07685 (WP_260706579.1, 261 aa), KFE13_RS07730 (WP_260706588.1, 254 aa), KFE13_RS12030 (WP_260703361.1, 261 aa), KFE13_RS13150 (WP_260703568.1, 735 aa), KFE13_RS14130 (WP_260703750.1, 248 aa), KFE13_RS14510 (WP_260703814.1, 249 aa), KFE13_RS16135 (WP_260704409.1, 245 aa), KFE13_RS16590 (WP_260704650.1, 257 aa), KFE13_RS17335 (WP_260704848.1, 243 aa), KFE13_RS17340 (WP_260704849.1, 244 aa), KFE13_RS18310 (WP_260705032.1, 258 aa)
  a (3R)-hydroxyacyl-[ACP] + NADP(+) = a 3-oxoacyl-[ACP] + NADPH + H(+)
- FabA, 3-hydroxymyristoyl/3-hydroxydecanoyl-[acyl carrier protein] dehydratase (COG0764; EC 4.2.1.59): KFE13_RS12530 (WP_313900695.1, 143 aa)
  a (3R)-hydroxyacyl-[ACP] = a (2E)-enoyl-[ACP] + H2O
- FabI, Enoyl-[acyl-carrier-protein] reductase (COG0623; EC 1.3.1.9): KFE13_RS16240 (WP_260704474.1, 253 aa)
  a 2,3-saturated acyl-[ACP] + NAD(+) = a (2E)-enoyl-[ACP] + NADH + H(+)
- FabB, 3-oxoacyl-[acyl-carrier-protein] synthase (COG0304; EC 2.3.1.41): KFE13_RS09295 (WP_260702829.1, 416 aa), KFE13_RS13455 (WP_260703626.1, 407 aa)
  a fatty acyl-[ACP] + malonyl-[ACP] + H(+) = a 3-oxoacyl-[ACP] + holo-[ACP] + CO2
- PaaJ, Acetyl-CoA acetyltransferase (COG0183; EC 2.3.1.9): KFE13_RS03975 (WP_260705883.1, 393 aa), KFE13_RS14475 (WP_260703809.1, 395 aa)
  2 acetyl-CoA = acetoacetyl-CoA + CoA
- FadB, 3-hydroxyacyl-CoA dehydrogenase (COG1250; EC 1.1.1.35): KFE13_RS00275 (WP_260705135.1, 187 aa), KFE13_RS03980 (WP_260705884.1, 828 aa), KFE13_RS08555 (WP_260706747.1, 332 aa), KFE13_RS08615 (WP_260706758.1, 314 aa), KFE13_RS14090 (WP_260703743.1, 289 aa)
  a (3S)-3-hydroxyacyl-CoA + NAD(+) = a 3-oxoacyl-CoA + NADH + H(+)
- CaiD, Enoyl-CoA hydratase/carnithine racemase (COG1024; EC 4.2.1.17;EC 4.2.1.149): KFE13_RS03980 (WP_260705884.1, 828 aa), KFE13_RS15050 (WP_260703913.1, 264 aa), KFE13_RS16125 (WP_260704399.1, 259 aa)
  (1) a 4-saturated-(3S)-3-hydroxyacyl-CoA = a (3E)-enoyl-CoA + H2O. (2) a (3S)-3-hydroxyacyl-CoA = a (2E)-enoyl-CoA + H2O; (R)-carnitinyl-CoA = crotonobetainyl-CoA + H2O
- CaiA, Acyl-CoA dehydrogenase (COG1960; EC 1.3.99.-): KFE13_RS03970 (WP_260705882.1, 603 aa), KFE13_RS12585 (WP_260703465.1, 388 aa), KFE13_RS14710 (WP_313900652.1, 385 aa)
- AcpP, Acyl carrier protein (COG0236): KFE13_RS02130 (WP_260705476.1, 2697 aa), KFE13_RS02230 (WP_260705499.1, 2535 aa), KFE13_RS09290 (WP_260702828.1, 81 aa), KFE13_RS13460 (WP_260703627.1, 89 aa)
